Organism: Cajanus cajan

Inferred computationally, by protein orthology, from the curated rice pathway; names of forms and residue numbers follow that pathway's proteins.

Steps (the source gives no order; links and order are inferred where one step's product is used by another):

Step 1: (1->4)-beta-D-xylan [Golgi lumen]->(1->4)-beta-D-xylan (n+1) [Golgi lumen]
Equation: (1->4)-beta-D-xylan + UDP-Xyl → (1->4)-beta-D-xylan (n+1) + UDP
Takes place in: Golgi lumen
Catalysed by: glycotransferase family GT43, 1,4-beta-D-xylan synthase activity (EC 2.4.2.24)
Where:
  UDP-Xyl = UDP-alpha-D-xylose(2-)
  (1->4)-beta-D-xylan (n+1) = (1->4)-beta-D-xylan
  glycotransferase family GT43 = any of C.cajan_02702, C.cajan_11075, Homologues of glycosyltransferase family GT43 OsGT43A (LOC_Os05 g03174)
  Homologues of glycosyltransferase family GT43 OsGT43A (LOC_Os05 g03174) = any of C.cajan_04204, C.cajan_09804
Followed by: step 2

Step 2: (1->4)-beta-D-xylan (n+1) [Golgi lumen]->glucuronoxylan [Golgi lumen]
Equation: (1->4)-beta-D-xylan (n+1) + UDP-GlcA → glucuronoxylan + UDP
Takes place in: Golgi lumen
Catalysed by: Homologues of GUX2 like (LOC_Os03g08600), glucuronoxylan glucuronosyltransferase activity
Where:
  UDP-GlcA = UDP-alpha-D-glucuronate(3-)
  Homologues of GUX2 like (LOC_Os03g08600) = any of C.cajan_18570, C.cajan_26303

Members (6): C.cajan_02702, C.cajan_04204, C.cajan_09804, C.cajan_11075, C.cajan_18570, C.cajan_26303

These steps make up the pathway: Xylan biosynthesis
Plant Reactome R-CCA-5654909; GO: xylan biosynthetic process (GO:0045492)

Part of: Carbohydrate metabolism